D-ribose degradation in Penicillium griseofulvum

Class: Carbohydrate metabolism. Proteins placed by automatic annotation (unreviewed entries).

Sub-pathway: D-ribose 5-phosphate from beta-D-ribopyranose
Step 2 of 2: ribokinase (EC 2.7.1.15). Genes: PGRI_093970 (A0A135LQY3), PGRI_084050 (A0A135LT70)
  D-ribose + ATP = D-ribose 5-phosphate + ADP + H(+) [RHEA:13697]
